Glycine biosynthesis in Bacteroides luti

Class: Amino-acid biosynthesis. Proteins placed by automatic annotation (unreviewed entries).

Sub-pathway: glycine from L-serine
Step 1 of 1: glycine hydroxymethyltransferase (EC 2.1.2.1). Genes: glyA (SAMN05444405_101340, A0A1M4TDE0)
  (6R)-5,10-methylene-5,6,7,8-tetrahydrofolate + glycine + H2O = (6S)-5,6,7,8-tetrahydrofolate + L-serine [RHEA:15481]
